MapMan bin: Amino acid metabolism > degradation > lysine
Species: Oryza sativa ssp. indica
Database: MapMan bin assignment (PLAZA 5.0)
Identifier: 4.2.4
Parent bin: Amino acid metabolism > degradation
Child terms with annotated genes: Amino acid metabolism > degradation > lysine > bifunctional lysine ketoglutarate reductase and saccharopine dehydrogenase (1); Amino acid metabolism > degradation > lysine > piperideine-6-carboxylate dehydrogenase (1); Amino acid metabolism > degradation > lysine > D-2-hydroxyglutarate dehydrogenase (1)

Amino acid metabolism > degradation > lysine > bifunctional lysine ketoglutarate reductase and saccharopine dehydrogenase (1):
- OsR498G0204893200.01

Amino acid metabolism > degradation > lysine > piperideine-6-carboxylate dehydrogenase (1):
- OsR498G0917542200.01

Amino acid metabolism > degradation > lysine > D-2-hydroxyglutarate dehydrogenase (1):
OsR498G0713653700.01
